violaxanthin, antheraxanthin and zeaxanthin interconversion

Organism: Arabidopsis halleri
Source: AhalleriCyc enzyme list, placed on PMN pathways by enzyme name (computationally predicted pathway/genome database)

Reaction steps:
1. H+ + antheraxanthin + L-ascorbate => zeaxanthin + dehydroascorbate + H2O (EC 1.10.99.3; RXN-7985)
   enzyme: Violaxanthin de-epoxidase, encoded by Ah4G01250, Ah1G09110, Ah4G01210
   follows step 2
2. zeaxanthin + 2 reduced ferredoxin [iron-sulfur] cluster + 2 H+ + dioxygen => antheraxanthin + 2 oxidized ferredoxin [iron-sulfur] cluster + H2O (EC 1.14.13.90; RXN-7978)
   enzyme: Zeaxanthin epoxidase, encoded by Ah4G00770, Ah8G34520
3. H+ + violaxanthin + L-ascorbate => antheraxanthin + dehydroascorbate + H2O (EC 1.10.99.3; RXN-7984)
   enzyme: Violaxanthin de-epoxidase, encoded by Ah4G01250, Ah1G09110, Ah4G01210
   follows step 4
4. antheraxanthin + 2 reduced ferredoxin [iron-sulfur] cluster + 2 H+ + dioxygen => violaxanthin + 2 oxidized ferredoxin [iron-sulfur] cluster + H2O (EC 1.14.13.90; RXN-7979)
   no enzyme is linked to this step in the database
   follows step 2

Genes (5): Ah4G01250, Ah1G09110, Ah4G01210, Ah4G00770, Ah8G34520

Identifier: PWY-5945
Synonyms: xanthophyll cycle; VAZ cycle; violaxanthin, antheraxanthin and zeaxanthin cycle
Pathway class: C40 Carotenoid Biosynthesis; Metabolite Interconversion
Part of: superpathway of carotenoid biosynthesis in plants
Evidence in the reference record: computational, experimental
References: PMID 12237386

Summary (from the reference record of this pathway):
General information: Carotenoids with cyclic ends are integral constituents of plants, algae and cyanobacteria photosynthetic reaction centers. Animals, including humans, cannot synthesize carotenoids, although they are an essential source of retinoids and vitamin A. These isoprenoids pigments are lipid-soluble and are involved in a variety of functions including: protection against photooxidative stress through energy-dissipation of excess light absorbed by the antenna pigments; light-harvest for photosynthesis; the prominent lutein, as well as zeaxanthin, are involved in the reduction of cataract and macular degeneration; others are exploited as coloring agents in flowers and fruits to attract pollinators (and in industry as food colorant) and agents of seed dispersal; finally they are precursors for the plant growth hormone abscisic acid and vitamin A (for a succinct review of the applications of carotenoids, see [PMID 15012246]). Carotenoids are C40 isoprenoids which consist of eight isoprene units and can be divided in two major groups: carotene and xanthophylls. Carotenes are linear or cyclized hydrocarbons such as lycopene, α-carotene and β-carotene. Xanthophylls are oxygenated derivatives (epoxy, keto or hydroxyl groups) of carotenes; for example: lutein, zeaxanthin. The carotenoid composition varies from species to species; the concentration and composition of xanthophylls are affected by light intensity and the accumulation of specific carotenoids in fruit and flower chromoplasts is a highly, developmentally regulated process [PMID 12232210, 8485401]. Important carotenoids variations are observed during fruit ripening (for review, see [PMID 10205893]). Higher plant chloroplasts typically accumulate lutein, β-carotene, violaxanthin and neoxanthin in the thylakoid membrane-bound photosystems [PMID 1885603]. β-Carotene is generally found in the reaction center where it plays a critical photoprotective role by quenching triplet chlorophyll and singlet oxygen, and can undergo rapid degradation during photooxidation. Adjacent to the reaction centers, in the core complex proteins, β-carotene and lutein can be found [PMID 1885603, 8444169]. Finally, the surrounding antenna complexes contain xanthophylls (lutein, violaxanthin and neoxanthin) [PMID 1885603, 8444169]. In the chromoplasts of ripening fruits and flower petals, and in the chloroplasts of senescing leaves, the carotenoids are found in membranes or in oil bodies or other structures within the stroma. This pathway: The epoxidation reaction of the xanthophyll cycle consists of the conversion of zeaxanthin to antheraxanthin and violaxanthin and is carried out by the zeaxanthin epoxidase. The isolated cDNA for this enzyme from tobacco was used to identify potential epoxidases of other plants. It has been demonstrated that in Arabidopsis plants defective in osmotic stress-regulated gene induction the LOS6/ABA1 gene encodes a zeaxanthin epoxidase that functions in ABA biosynthesis [PMID 11779861].
